Lipopolysaccharide biosynthesis in Kosakonia oryzendophytica

Class: Bacterial outer membrane biogenesis. Proteins placed by automatic annotation (unreviewed entries).

Member: 3-deoxy-manno-octulosonate-8-phosphatase (EC 3.1.3.45). Genes: GA0061071_11818 (A0A1C4E5R8)
  3-deoxy-alpha-D-manno-2-octulosonate-8-phosphate + H2O = 3-deoxy-alpha-D-manno-oct-2-ulosonate + phosphate [RHEA:11500]
Member: 3-deoxy-8-phosphooctulonate synthase (EC 2.5.1.55). Genes: kdsA (GA0061071_10515, A0A1C4BGM5)
  D-arabinose 5-phosphate + phosphoenolpyruvate + H2O = 3-deoxy-alpha-D-manno-2-octulosonate-8-phosphate + phosphate [RHEA:14053]
Member: UDP-4-amino-4-deoxy-L-arabinose formyltransferase (EC 2.1.2.13); UDP-glucuronic acid oxidase (UDP-4-keto-hexauronic acid decarboxylating) (EC 1.1.1.305). Genes: arnA (GA0061071_106206, A0A1C4C2X0)
  UDP-4-amino-4-deoxy-beta-L-arabinose + (6R)-10-formyltetrahydrofolate = UDP-4-deoxy-4-formamido-beta-L-arabinose + (6S)-5,6,7,8-tetrahydrofolate + H(+) [RHEA:24706]
  UDP-alpha-D-glucuronate + NAD(+) = UDP-beta-L-threo-pentopyranos-4-ulose + CO2 + NADH [RHEA:24702]
Member: UDP-4-amino-4-deoxy-L-arabinose aminotransferase (EC 2.6.1.87). Genes: arnB (GA0061071_106204, A0A1C4C2L7)
  UDP-4-amino-4-deoxy-beta-L-arabinose + 2-oxoglutarate = UDP-beta-L-threo-pentopyranos-4-ulose + L-glutamate [RHEA:24710]
Member: undecaprenyl-phosphate 4-deoxy-4-formamido-L-arabinose transferase (EC 2.4.2.53). Genes: arnC (GA0061071_106205, A0A1C4C2H1)
  UDP-4-deoxy-4-formamido-beta-L-arabinose + di-trans,octa-cis-undecaprenyl phosphate = 4-deoxy-4-formamido-alpha-L-arabinopyranosyl di-trans,octa-cis-undecaprenyl phosphate + UDP [RHEA:27722]
Member: 4-deoxy-4-formamido-L-arabinose-phosphoundecaprenol deformylase (EC 3.5.1.n3). Genes: arnD (GA0061071_106207, A0A1C4C2Q2)
  4-deoxy-4-formamido-alpha-L-arabinopyranosyl di-trans,octa-cis-undecaprenyl phosphate + H2O = 4-amino-4-deoxy-alpha-L-arabinopyranosyl di-trans,octa-cis-undecaprenyl phosphate + formate [RHEA:27734]
Member: Kdo2-lipid IVA acyltransferase (EC 2.3.1.241). Genes: lpxL (GA0061071_11079, A0A1C4D4Z4)
  an alpha-Kdo-(2->4)-alpha-Kdo-(2->6)-lipid IVA + a fatty acyl-[ACP] = an alpha-Kdo-(2->4)-alpha-Kdo-(2->6)-(acyl)-lipid IVA + holo-[ACP] [RHEA:69396]
Member: acyl-Kdo2-lipid IVA acyltransferase (EC 2.3.1.243). Genes: lpxM (GA0061071_10781, A0A1C4CBE1)
  an alpha-Kdo-(2->4)-alpha-Kdo-(2->6)-(acyl)-lipid IVA + a fatty acyl-[ACP] = an alpha-Kdo-(2->4)-alpha-Kdo-(2->6)-lipid A + holo-[ACP] [RHEA:69400]
Member: Kdo2-lipid IVA palmitoleoyltransferase (EC 2.3.1.242). Genes: lpxP (GA0061071_11141, A0A1C4DAF5)
  an alpha-Kdo-(2->4)-alpha-Kdo-(2->6)-lipid IVA + a fatty acyl-[ACP] = an acyl-alpha-Kdo-(2->4)-alpha-Kdo-(2->6)-lipid IVA + holo-[ACP] [RHEA:74287]
Member: Kdo2-lipid A phosphotransferase (EC 2.7.4.29). Genes: lpxT (GA0061071_101294, A0A1C3Z1R7)
  an alpha-Kdo-(2->4)-alpha-Kdo-(2->6)-lipid A + di-trans,octa-cis-undecaprenyl diphosphate = an alpha-D-Kdo-(2->4)-alpha-D-Kdo-(2->6)-lipid A 1-diphosphate + di-trans,octa-cis-undecaprenyl phosphate [RHEA:74291]
Other members. Genes: arnE (GA0061071_106209, A0A1C4C2L3), arnF (GA0061071_106210, A0A1C4C325)
